guanosine nucleotides degradation II

Organism: Zea mays Oh7B
Source: MaizeGDB_E2P2_Oh7B E2P2 pathway table (computationally predicted pathway/genome database)

Identifier: PWY-6606
Pathway class: Guanosine Nucleotide Degradation
Evidence in the reference record: computational

Summary (from the reference record of this pathway):
General Background The distinction between nucleoside degradation and salvage is not always straight forward. A general rule is that degradation pathways start with the nucleotide forms and convert them to simpler forms, eventually leading to complete mineralization, while salvage pathways start with either the nucleoside or the free base form, and convert those to the nucleotide forms. Nucleotide recycling is achieved by a combination of both types - a nucleotide is partially degraded via a degradation pathway, but the products are shuttled into a salvage pathway rather then towrds complete mineralization. About This Pathway In most plants, purine nucleotides are completely degraded to CO2 and ammonia via the ureides S-allantoin and allantoate. This degradation proceeds via the intermediates xanthine and urate. The initial step of GMP degradation in this pathway is the conversion of GMP to guanosine, which can be degraded to xanthine via guanine. The enzyme that converts guanosine to guanine, guanosine deaminase, has been reported in fungi [PMID 7551735] and green plants. A different route from guanosine to xanthine is described in guanosine nucleotides degradation I. xanthine is converted to urate by xanthine dehydrogenase [PMID 14726515], and the latter is converted to S-allantoin as described in urate degradation to allantoin. This plant/fungal pathway is very similar to that found in mammals. However, mammals do not have the enzyme guanosine deaminase (EC 3.5.4.15) and instead use purine nucleoside phosphorylase (EC 2.4.2.1) [PMID 14725335] (see pathway guanosine nucleotides degradation III).

Steps:
1. GMP + H2O => guanosine + phosphate (EC 3.1.3.5; RXN-7609)
   enzyme: 5'-nucleotidase, encoded by Zm00038ab060870, Zm00038ab158210, Zm00038ab222370, Zm00038ab309620, Zm00038ab320900, Zm00038ab341460, Zm00038ab369800
2. guanosine + H2O => D-ribofuranose + guanine (EC 3.2.2.1; RXN0-366)
   enzyme: purine nucleosidase, encoded by Zm00038ab098490
3. H+ + H2O + guanine => xanthine + ammonium (EC 3.5.4.3; GUANINE-DEAMINASE-RXN)
   enzyme: guanine deaminase, encoded by Zm00038ab015690, Zm00038ab065100, Zm00038ab098440, Zm00038ab099420, Zm00038ab101870, Zm00038ab150660, Zm00038ab174580, Zm00038ab306170, Zm00038ab311070, Zm00038ab311100, Zm00038ab374700, Zm00038ab416510
4. xanthine + NAD+ + H2O <=> urate + NADH + H+ (EC 1.17.1.4; RXN0-901)
   enzyme: xanthine dehydrogenase, encoded by Zm00038ab021780, Zm00038ab362830, Zm00038ab426380

Genes (23): Zm00038ab060870, Zm00038ab158210, Zm00038ab222370, Zm00038ab309620, Zm00038ab320900, Zm00038ab341460, Zm00038ab369800, Zm00038ab098490, Zm00038ab015690, Zm00038ab065100, Zm00038ab098440, Zm00038ab099420, Zm00038ab101870, Zm00038ab150660, Zm00038ab174580, Zm00038ab306170, Zm00038ab311070, Zm00038ab311100, Zm00038ab374700, Zm00038ab416510, Zm00038ab021780, Zm00038ab362830, Zm00038ab426380
